Organism: Cutibacterium granulosum DSM 20700. Proteins placed by automatic annotation (unreviewed entries).

Member: pyridoxal 5'-phosphate synthase (glutamine hydrolyzing) (EC 4.3.3.6). Genes: pdxS (H641_00567, U1FFJ8)
  aldehydo-D-ribose 5-phosphate + D-glyceraldehyde 3-phosphate + L-glutamine = pyridoxal 5'-phosphate + L-glutamate + phosphate + 3 H2O + H(+) [RHEA:31507]

Pathway: pyridoxal 5'-phosphate biosynthesis (cofactor biosynthesis) in Cutibacterium granulosum DSM 20700.
